# Ubiquitin mediated proteolysis - Polypterus senegalus (gray bichir)
KEGG pathway psex04120
Organism: Polypterus senegalus (gray bichir) (Eukaryotes > Animals > Fishes > other Actinopterygii)
Projected from a reference pathway through KEGG orthologs, so not all of it need apply to this organism.
Class: Genetic Information Processing > Folding, sorting and degradation

Genes
  120530774: ubiquitin-large subunit ribosomal protein L40e [K02927]
  uba52 (120537553): ubiquitin-60S ribosomal protein L40 [K02927]
  rps27a (120516981): ubiquitin-40S ribosomal protein S27a [K02977]
  skp1 (120542076): S-phase kinase-associated protein 1 [K03094]
  traf6 (120523208): TNF receptor-associated factor 6 [K03175; EC 2.3.2.27]
  uba7 (120540331): ubiquitin-activating enzyme E1 [K03178; EC 6.2.1.45]
  uba1 (120542049): ubiquitin-activating enzyme E1 [K03178; EC 6.2.1.45]
  cul1b (120529478): cullin-1b [K03347]
  anapc1 (120525785): anaphase-promoting complex subunit 1 isoform X1 [K03348]
  anapc2 (120542681): anaphase-promoting complex subunit 2 [K03349]
  cdc27 (120517445): cell division cycle protein 27 homolog [K03350]
  anapc4 (120527585): anaphase-promoting complex subunit 4 [K03351]
  anapc5 (120540811): anaphase-promoting complex subunit 5 [K03352]
  cdc16 (120523454): cell division cycle protein 16 homolog [K03353]
  anapc7 (120540950): anaphase-promoting complex subunit 7 [K03354]
  cdc23 (120541877): cell division cycle protein 23 homolog [K03355]
  anapc10 (120527108): anaphase-promoting complex subunit 10 [K03357]
  anapc11 (120517832): anaphase-promoting complex subunit 11 [K03358]
  cdc26 (120542996): anaphase-promoting complex subunit CDC26 isoform X1 [K03359]
  120514438: cell division cycle 20-like protein 1, cofactor of APC complex [K03364]
  fzr1a (120537868): fizzy/cell division cycle 20 related 1a [K03364]
  rbx1 (120536924): E3 ubiquitin-protein ligase RBX1 [K03868; EC 2.3.2.32]
  cul3b (120531087): cullin-3b [K03869]
  cul2 (120529616): cullin 2 [K03870]
  vhll (120539554): von Hippel-Lindau disease tumor supressor [K03871]
  vhl (120540336): von Hippel-Lindau disease tumor supressor [K03871]
  120530183: elongin-C [K03872]
  elob (120536606): elongin-B [K03873]
  skp2 (120527290): S-phase kinase-associated protein 2 [K03875]
  map3k1 (120532605): mitogen-activated protein kinase kinase kinase 1 isoform X1 [K04416; EC 2.7.11.25]
  120520987: E3 ubiquitin-protein ligase SIAH1-like [K04506; EC 2.3.2.27]
  120538233: ubiquitin-conjugating enzyme E2 L3 [K04552; EC 2.3.2.23]
  ube2l3b (120540627): ubiquitin-conjugating enzyme E2 L3 [K04552; EC 2.3.2.23]
  ube2j2 (120530920): ubiquitin-conjugating enzyme E2 J2 [K04554; EC 2.3.2.23]
  ube2g2 (120531136): ubiquitin-conjugating enzyme E2 G2 [K04555; EC 2.3.2.23]
  prkn (120516635): parkin [K04556; EC 2.3.2.31]
  ube2kb (120527662): ubiquitin-conjugating enzyme (huntingtin interacting protein 2) [K04649; EC 2.3.2.23]
  120536749: ubiquitin-conjugating enzyme (huntingtin interacting protein 2) [K04649; EC 2.3.2.23]
  smurf2 (120518032): E3 ubiquitin-protein ligase SMURF2 [K04678; EC 2.3.2.26]
  smurf1 (120543200): E3 ubiquitin-protein ligase SMURF1 isoform X1 [K04678; EC 2.3.2.26]
  socs1a (120542487): suppressor of cytokine signaling 1a [K04694]
  socs3b (120517676): suppressor of cytokine signaling 3b [K04696]
  pias1b (120541658): E3 SUMO-protein ligase PIAS1 [K04706; EC 2.3.2.-]
  cbl (120535976): E3 ubiquitin-protein ligase CBL [K04707; EC 2.3.2.27]
  xiap (120537398): E3 ubiquitin-protein ligase XIAP [K04725; EC 2.3.2.27]
  wwp2 (120535520): NEDD4-like E3 ubiquitin-protein ligase WWP2 [K05630; EC 2.3.2.26]
  itcha (120538006): E3 ubiquitin-protein ligase Itchy [K05632; EC 2.3.2.26]
  120530119: NEDD4-like E3 ubiquitin-protein ligase WWP1 [K05633; EC 2.3.2.26]
  mdm2 (120539581): E3 ubiquitin-protein ligase Mdm2 isoform X1 [K06643; EC 2.3.2.27]
  ube2c (120514990): ubiquitin-conjugating enzyme E2 C [K06688; EC 2.3.2.23]
  120516606: ubiquitin-conjugating enzyme E2 D [K06689; EC 2.3.2.23]
  120521605: ubiquitin-conjugating enzyme E2 D [K06689; EC 2.3.2.23]
  120532821: ubiquitin-conjugating enzyme E2 D [K06689; EC 2.3.2.23]
  ube2d4 (120538926): ubiquitin-conjugating enzyme E2 D [K06689; EC 2.3.2.23]
  ube2d1b (120540663): ubiquitin-conjugating enzyme E2 D [K06689; EC 2.3.2.23]
  ube2d2 (120541966): ubiquitin-conjugating enzyme E2 D [K06689; EC 2.3.2.23]
  rhobtb4 (120532741): Rho-related BTB domain-containing protein 1/2 [K07868]
  120539499: Rho-related BTB domain-containing protein 1/2 [K07868]
  rhobtb1 (120540480): Rho-related BTB domain-containing protein 1/2 [K07868]
  mid1 (120522884): midline 1 [K08285; EC 2.3.2.27]
  120526918: ubiquitin B/C [K08770]
  ubb (120531286): polyubiquitin-B [K08770]
  ubc (120540659): polyubiquitin-C [K08770]
  stub1 (120542338): STIP1 homology and U-box containing protein 1 [K09561; EC 2.3.2.27]
  fbxo2 (120531033): F-box protein 2 [K10099]
  ddb2 (120530394): DNA damage-binding protein 2 isoform X1 [K10140]
  cop1 (120514419): E3 ubiquitin-protein ligase RFWD2 [K10143; EC 2.3.2.27]
  rchy1 (120527441): RING finger and CHY zinc finger domain-containing protein 1 [K10144; EC 2.3.2.27]
  fbxw7 (120527141): F-box and WD-40 domain protein 7 [K10260]
  fbxw8 (120540311): F-box and WD-40 domain protein 8 [K10264]
  fbxo4 (120532543): F-box protein 4 [K10291]
  keap1a (120538257): kelch-like protein 19 [K10456]
  keap1b (120541234): kelch-like protein 19 [K10456]
  ercc8 (120532589): DNA excision repair protein ERCC-8 [K10570]
  det1 (120541408): de-etiolated-1 [K10571]
  ube2a (120537283): ubiquitin-conjugating enzyme E2 A [K10573; EC 2.3.2.23]
  ube2b (120542379): ubiquitin-conjugating enzyme E2 B [K10574; EC 2.3.2.23]
  ube2g1a (120531459): ubiquitin-conjugating enzyme E2 G1 [K10575; EC 2.3.2.23]
  ube2g1b (120540951): ubiquitin-conjugating enzyme E2 G1 [K10575; EC 2.3.2.23]
  ube2h (120533894): ubiquitin-conjugating enzyme E2 H [K10576; EC 2.3.2.23]
  120542382: SUMO-conjugating enzyme UBC9-B [K10577]
  ube2j1 (120525580): ubiquitin-conjugating enzyme E2 J1 [K10578; EC 2.3.2.23]
  ube2m (120542022): ubiquitin-conjugating enzyme E2 M [K10579; EC 2.3.2.34]
  120534180: ubiquitin-conjugating enzyme E2 N [K10580; EC 2.3.2.23]
  ube2o (120517073): ubiquitin-conjugating enzyme E2 O [K10581; EC 2.3.2.24]
  ube2ql1 (120515637): ubiquitin-conjugating enzyme E2 Q [K10582; EC 2.3.2.23]
  120535559: ubiquitin-conjugating enzyme E2 Q [K10582; EC 2.3.2.23]
  ube2s (120518751): ubiquitin-conjugating enzyme E2 S [K10583; EC 2.3.2.23]
  120515052: ubiquitin-conjugating enzyme E2 U [K10584; EC 2.3.2.23]
  ube2z (120517374): ubiquitin-conjugating enzyme E2 Z [K10585; EC 2.3.2.23]
  birc6 (120517004): baculoviral IAP repeat-containing protein 6 isoform X1 [K10586; EC 2.3.2.23]
  ube3a (120523406): ubiquitin-protein ligase E3 A [K10587; EC 2.3.2.26]
  ube3b (120540760): ubiquitin-protein ligase E3 B [K10588; EC 2.3.2.26]
  ube3c (120529637): ubiquitin-protein ligase E3 C [K10589; EC 2.3.2.26]
  trip12 (120533230): E3 ubiquitin-protein ligase TRIP12 [K10590; EC 2.3.2.26]
  nedd4a (120539915): E3 ubiquitin-protein ligase NEDD4 [K10591; EC 2.3.2.26]
  huwe1 (120542951): E3 ubiquitin-protein ligase HUWE1 [K10592; EC 2.3.2.26]
  ubr5 (120515862): E3 ubiquitin-protein ligase EDD1 [K10593; EC 2.3.2.26]
  herc2 (120523414): E3 ubiquitin-protein ligase HERC2 isoform X1 [K10595; EC 2.3.2.26]
  ube4a (120536066): ubiquitin conjugation factor E4 A [K10596; EC 2.3.2.27]
  ube4b (120530888): ubiquitin conjugation factor E4 B [K10597; EC 2.3.2.27]
  ppil2 (120540636): peptidyl-prolyl cis-trans isomerase-like 2 [K10598; EC 5.2.1.8]
  prpf19 (120538096): pre-mRNA-processing factor 19 [K10599; EC 2.3.2.27]
  syvn1 (120533757): E3 ubiquitin-protein ligase synoviolin [K10601; EC 2.3.2.27]
  120515524: E3 ubiquitin-protein ligase NHLRC1 [K10602; EC 2.3.2.27]
  120543379: E3 ubiquitin-protein ligase MGRN1 [K10604; EC 2.3.2.27]
  fancl (120516937): E3 ubiquitin-protein ligase FANCL isoform X1 [K10606; EC 2.3.2.27]
  trim32 (120535135): tripartite motif-containing protein 32 [K10607; EC 2.3.2.27]
  trim37 (120531438): tripartite motif-containing protein 37 [K10608; EC 2.3.2.27]
  cul4a (120523376): cullin-4A [K10609]
  cul4b (120537264): cullin-4B [K10609]
  ddb1 (120535671): DNA damage-binding protein 1 [K10610]
  rnf7 (120533391): RING-box protein 2 [K10611]
  120523171: cullin-5 [K10612]
  120527090: E3 ubiquitin-protein ligase HERC3 [K10614; EC 2.3.2.26]
  herc4 (120514635): E3 ubiquitin-protein ligase HERC4 [K10615; EC 2.3.2.26]
  sae1 (120538784): ubiquitin-like 1-activating enzyme E1 A [K10684; EC 6.2.1.45]
  uba2 (120535607): ubiquitin-like 1-activating enzyme E1 B [K10685; EC 6.2.1.45]
  uba3 (120540325): NEDD8-activating enzyme E1 [K10686; EC 6.2.1.64]
  ube2f (120530757): ubiquitin-conjugating enzyme E2 F [K10687; EC 2.3.2.34]
  ube2wb (120530184): ubiquitin-conjugating enzyme E2 W [K10688; EC 2.3.2.23, 2.3.2.25]
  uba6 (120532320): ubiquitin-activating enzyme E1-like protein 2 [K10699; EC 6.2.1.45]
  anapc13 (120535889): anaphase-promoting complex subunit 13 [K12456]
  nedd4l (120527257): E3 ubiquitin-protein ligase NEDD4-like [K13305; EC 2.3.2.26]
  birc2 (120523235): baculoviral IAP repeat-containing protein 2/3 [K16060]
  birc7 (120514929): baculoviral IAP repeat-containing protein 7/8 [K16061]
  pias2 (120532384): E3 SUMO-protein ligase PIAS2 [K16063; EC 2.3.2.-]
  pias4a (120537757): E3 SUMO-protein ligase PIAS4 [K16065; EC 2.3.2.27]
  ube2e2 (120515564): ubiquitin-conjugating enzyme E2 E [K20217; EC 2.3.2.23]
  ube2e1 (120515633): ubiquitin-conjugating enzyme E2 E [K20217; EC 2.3.2.23]
  ube2e3 (120531908): ubiquitin-conjugating enzyme E2 E [K20217; EC 2.3.2.23]
  cblb (120523261): E3 ubiquitin-protein ligase CBL-B [K22517; EC 2.3.2.27]
  anapc15 (120523940): anaphase-promoting complex subunit 15 isoform X1 [K25228]
  anapc16 (120541226): anaphase-promoting complex subunit 16 [K25229]
